Pathway: O-Antigen repeat unit biosynthesis - Thermogutta terrifontis
KEGG pathway ttf00542
Organism: Thermogutta terrifontis (Prokaryotes > Bacteria > Planctomycetota > Thermogutta)
Projected from a reference pathway through KEGG orthologs, so not all of it need apply to this organism.
Class: Metabolism > Glycan biosynthesis and metabolism

Genes
THTE_2378: Undecaprenyl-phosphate N-acetylglucosaminyl 1-phosphate transferase [K02851; EC 2.7.8.33, 2.7.8.35]
THTE_3238: Undecaprenyl-phosphate N-acetylglucosaminyl 1-phosphate transferase [K02851; EC 2.7.8.33, 2.7.8.35]
